A KEGG organism pathway
Organism: Janthinobacterium agaricidamnosum (Prokaryotes > Bacteria > Betaproteobacteria > Janthinobacterium)
Projected from a reference pathway through KEGG orthologs, so not all of it need apply to this organism.

Reactions:
* Succinate + Quinone => Fumarate + Hydroquinone. Quinone + Succinate <=> Hydroquinone + Fumarate (R02164, EC 1.3.5.1). Catalysed by succinate dehydrogenase flavoprotein subunit: sdhA (GJA_3497); succinate dehydrogenase iron-sulfur subunit: GJA_3496; succinate dehydrogenase cytochrome b subunit: sdhC (GJA_3499); succinate dehydrogenase membrane anchor subunit: sdhD (GJA_3498).
* Ubiquinone + NADH + H+ => Ubiquinol + NAD+. Ubiquinone + NADH + H+ + 4 H+ <=> Ubiquinol + NAD+ + 4 H+ (R11945, EC 7.1.1.2). Catalysed by NADH-quinone oxidoreductase subunit A: GJA_3347; NADH-quinone oxidoreductase subunit B: GJA_3346; NADH-quinone oxidoreductase subunit C: nuoC (GJA_3345); NADH-quinone oxidoreductase subunit D: nuoD (GJA_3344); NADH-quinone oxidoreductase subunit E: nuoE (GJA_3343); NADH-quinone oxidoreductase subunit F: nuoF (GJA_3342); NADH-quinone oxidoreductase subunit G: nuoG (GJA_3341); NADH-quinone oxidoreductase subunit H: GJA_3340; NADH-quinone oxidoreductase subunit I: GJA_3339; NADH-quinone oxidoreductase subunit J: GJA_3338; NADH-quinone oxidoreductase subunit K: nqo11 (GJA_3337); NADH-quinone oxidoreductase subunit L: GJA_3335; NADH-quinone oxidoreductase subunit M: GJA_3334; NADH-quinone oxidoreductase subunit N: GJA_3333.

Other genes on the map:
* ndh (GJA_2928): NADH dehydrogenase [K03885; EC 1.6.5.9]
* petA (GJA_5078): ubiquinol-cytochrome c reductase, iron-sulfur subunit [K00411; EC 7.1.1.8]
* GJA_5079: cytochrome b(N-terminal)/b6/petB family protein [K00412]
* GJA_5080: cytochrome C1 family protein [K00413]
* cyoE (GJA_4520): protoheme IX farnesyltransferase [K02257; EC 2.5.1.141]
* cyoD (GJA_2304): cytochrome o ubiquinol oxidase subunit IV [K02300]
* GJA_4525: cytochrome c oxidase subunit III family protein [K02276; EC 7.1.1.9]
* ctaD (GJA_4528): cytochrome c oxidase, subunit I [K02274; EC 7.1.1.9]
* coxB (GJA_4529): cytochrome c oxidase, subunit II [K02275; EC 7.1.1.9]
* GJA_4527: cytochrome c oxidase assembly CtaG / Cox11 family protein [K02258]
* GJA_4521: cytochrome oxidase assembly family protein [K02259; EC 1.17.99.9]
* ccoN (GJA_5437): cytochrome c oxidase, cbb3-type, subunit I [K00404; EC 7.1.1.9]
* ccoO (GJA_5436): cytochrome c oxidase, cbb3-type, subunit II [K00405]
* GJA_5435: cbb3-type cytochrome oxidase component FixQ family protein [K00407]
* ccoP (GJA_5434): cytochrome c oxidase, cbb3-type, subunit III [K00406]
* cyoC (GJA_2303): cytochrome o ubiquinol oxidase, subunit III [K02299]
* cyoB (GJA_2302): cytochrome o ubiquinol oxidase, subunit I [K02298; EC 7.1.1.3]
* cyoA (GJA_2301): ubiquinol oxidase, subunit II [K02297; EC 7.1.1.3]
* GJA_2939: bacterial Cytochrome Ubiquinol Oxidase family protein [K00425; EC 7.1.1.7]
* cydB (GJA_2938): cytochrome d ubiquinol oxidase, subunit II [K00426; EC 7.1.1.7]
* nirM (GJA_1090): cytochrome c-551 [K08738]
* GJA_2520: cache, type 2 domain protein [K08738]
* GJA_2827: cache, type 2 domain protein [K08738]
* cycA (GJA_5395): cytochrome c2 [K08738]
* GJA_623: putative cache sensor protein [K08738]
* atpA (GJA_5257): ATP synthase F1, alpha subunit [K02111; EC 7.1.2.2, 7.2.2.1]
* atpD (GJA_5255): ATP synthase F1, beta subunit [K02112; EC 7.1.2.2, 7.2.2.1]
* atpG (GJA_5256): ATP synthase F1, gamma subunit [K02115]
* atpH (GJA_5258): ATP synthase F1, delta subunit [K02113]
* atpC (GJA_5254): ATP synthase F1, epsilon subunit [K02114]
* atpB (GJA_5261): ATP synthase F0, A subunit [K02108]
* atpF (GJA_5259): ATP synthase F0, B subunit [K02109]
* atpE (GJA_5260): ATP synthase F0, C subunit [K02110]
* ppa (GJA_1417): inorganic pyrophosphatase [K01507; EC 3.6.1.1]
* GJA_1584: polyphosphate kinase family protein [K00937; EC 2.7.4.1]

The pathway described above: Oxidative phosphorylation - Janthinobacterium agaricidamnosum
KEGG pathway jag00190
Class: Metabolism > Energy metabolism

Modules complete in this genome:
* Cytochrome c oxidase, cbb3-type (M00156)
* NADH:quinone oxidoreductase, prokaryotes (M00144)
* Succinate dehydrogenase, prokaryotes (M00149)
* Cytochrome bc1 complex respiratory unit (M00151)
* Cytochrome c oxidase, prokaryotes (M00155)
* Cytochrome o ubiquinol oxidase (M00417)
* F-type ATPase, prokaryotes and chloroplasts (M00157)
